# Vesicle trafficking > ER export trafficking > Coat protein II (COPII) coatomer machinery > coat protein complex > scaffolding component Sec13

Organism: Carpinus fangiana
Source: MapMan bin assignment (PLAZA 5.0)

Genes assigned to this bin (2):
- Cfa003660
- Cfa026486

Identifier: 22.1.1.1.1
Parent bin: Vesicle trafficking > ER export trafficking > Coat protein II (COPII) coatomer machinery > coat protein complex
